A KEGG organism pathway
Organism: Streptomyces genisteinicus (Prokaryotes > Bacteria > Actinomycetota > Streptomyces)
The steps and any description are KEGG's general ones. This genome's genes are matched to them by orthology.

## Genes
* IAG43_22680: phospholipase

The pathway described above: Inositol phosphate metabolism - Streptomyces genisteinicus
KEGG pathway sgj00562
Class: Metabolism > Carbohydrate metabolism
